# Galactose metabolism - Ectobacillus sp. JY-23
KEGG pathway ecto00052
Organism: Ectobacillus sp. JY-23 (Prokaryotes > Bacteria > Bacilli > Ectobacillus)
The steps and any description are KEGG's general ones. This genome's genes are matched to them by orthology.
Class: Metabolism > Carbohydrate metabolism

[Reactions]
UDP-alpha-D-galactose <=> UDP-glucose. UDP-glucose <=> UDP-alpha-D-galactose (R00291, EC 5.1.3.2). Catalysed by UDP-glucose 4-epimerase: MUG87_11190, galE (MUG87_11195).
D-Tagatose 6-phosphate <=> D-Tagatose 1,6-bisphosphate. D-Tagatose 6-phosphate + ATP <=> D-Tagatose 1,6-bisphosphate + ADP (R03236, EC 2.7.1.11). Catalysed by 6-phosphofructokinase 1: pfkA (MUG87_09410).
D-Tagatose 6-phosphate <=> D-Tagatose 1,6-bisphosphate. CTP + D-Tagatose 6-phosphate <=> CDP + D-Tagatose 1,6-bisphosphate (R03237, EC 2.7.1.11). Catalysed by 6-phosphofructokinase 1: pfkA.
D-Tagatose 6-phosphate <=> D-Tagatose 1,6-bisphosphate. UTP + D-Tagatose 6-phosphate <=> UDP + D-Tagatose 1,6-bisphosphate (R03238, EC 2.7.1.11). Catalysed by 6-phosphofructokinase 1: pfkA.
D-Tagatose 6-phosphate <=> D-Tagatose 1,6-bisphosphate. ITP + D-Tagatose 6-phosphate <=> IDP + D-Tagatose 1,6-bisphosphate (R03239, EC 2.7.1.11). Catalysed by 6-phosphofructokinase 1: pfkA.
alpha-D-Glucose <=> alpha-D-Glucose 6-phosphate. ATP + alpha-D-Glucose <=> ADP + alpha-D-Glucose 6-phosphate (R01786, EC 2.7.1.2). Catalysed by glucokinase: MUG87_07885.
Sucrose => D-Glucose + D-Fructose. Sucrose + H2O <=> D-Fructose + D-Glucose (R00801, EC 3.2.1.10, 3.2.1.20, 3.2.1.26). Catalysed by oligo-1,6-glucosidase: MUG87_03375; alpha-glucosidase: MUG87_03370; beta-fructofuranosidase: MUG87_14725.
Raffinose => Melibiose. Raffinose + H2O <=> Melibiose + D-Fructose (R02410, EC 3.2.1.26). Catalysed by beta-fructofuranosidase: MUG87_14725.
Stachyose => D-Gal alpha 1->6D-Gal alpha 1->6D-Glucose. Stachyose + H2O <=> D-Gal alpha 1->6D-Gal alpha 1->6D-Glucose + D-Fructose (R03635, EC 3.2.1.26). Catalysed by beta-fructofuranosidase: MUG87_14725.
D-Glucose 1-phosphate <=> UDP-glucose. UTP + D-Glucose 1-phosphate <=> Diphosphate + UDP-glucose (R00289, EC 2.7.7.9). Catalysed by UTP--glucose-1-phosphate uridylyltransferase: galU (MUG87_10295), galU (MUG87_11305), galU (MUG87_19035).
D-Glucose 1-phosphate <=> alpha-D-Glucose 6-phosphate (R00959, EC 5.4.2.2). Catalysed by phosphoglucomutase: MUG87_16305.
